Nicotinate and nicotinamide metabolism - Fusobacterium nucleatum subsp. nucleatum ATCC 25586
KEGG pathway fnu00760
Organism: Fusobacterium nucleatum subsp. nucleatum ATCC 25586 (Prokaryotes > Bacteria > Fusobacteriota > Fusobacterium)
The steps and any description are KEGG's general ones. This genome's genes are matched to them by orthology.
Class: Metabolism > Metabolism of cofactors and vitamins

NAD biosynthesis, aspartate => quinolinate => NAD (module M00115, complete in this genome)
Step 1: L-Aspartate => Iminoaspartate. L-Aspartate + Oxygen <=> Iminoaspartate + Hydrogen peroxide (R00481, EC 1.4.3.16). Catalysed by L-aspartate oxidase: FN0009.
Step 2: Iminoaspartate => Quinolinate. Quinolinate + 2 H2O + Orthophosphate <=> Iminoaspartate + Glycerone phosphate (R04292, EC 2.5.1.72). Catalysed by quinolinate synthase: FN0008.
Step 3: Quinolinate => Nicotinate D-ribonucleotide. Nicotinate D-ribonucleotide + Diphosphate + CO2 <=> Quinolinate + 5-Phospho-alpha-D-ribose 1-diphosphate (R03348, EC 2.4.2.19). Catalysed by nicotinate-nucleotide pyrophosphorylase (carboxylating): FN0010.
Step 4: Nicotinate D-ribonucleotide <=> Deamino-NAD+. ATP + Nicotinate D-ribonucleotide <=> Diphosphate + Deamino-NAD+ (R03005, EC 2.7.7.18). Catalysed by nicotinate-nucleotide adenylyltransferase: FN1132.
Step 5: Deamino-NAD+ => NAD+. ATP + Deamino-NAD+ + Ammonia <=> AMP + Diphosphate + NAD+ (R00189, EC 6.3.1.5). Catalysed by NAD+ synthase: FN1202.

Further reactions
* Nicotinate D-ribonucleotide <=> Nicotinate. Nicotinate D-ribonucleotide + Diphosphate + ADP + Orthophosphate <=> Nicotinate + 5-Phospho-alpha-D-ribose 1-diphosphate + ATP + H2O + H+ (R01724, EC 6.3.4.21). Catalysed by nicotinate phosphoribosyltransferase: FN0348.
* Nicotinate D-ribonucleoside <=> Nicotinate. Nicotinate D-ribonucleoside + Orthophosphate <=> Nicotinate + alpha-D-Ribose 1-phosphate + H+ (R02295, EC 2.4.2.1). Catalysed by purine-nucleoside phosphorylase: FN0435.
* Nicotinamide D-ribonucleotide <=> NAD+. ATP + Nicotinamide D-ribonucleotide <=> Diphosphate + NAD+ (R00137, EC 2.7.7.18). Catalysed by nicotinate-nucleotide adenylyltransferase: FN1132.
* NAD+ => NADP+. ATP + NAD+ <=> ADP + NADP+ (R00104, EC 2.7.1.23). Catalysed by NAD+ kinase: FN0267.
* NAD+ => Nicotinamide. NAD+ + Histone N6-acetyl-L-lysine + H2O <=> Nicotinamide + Histone-L-lysine + O-Acetyl-ADP-ribose + H+ (R10633, EC 2.3.1.286). Catalysed by NAD-dependent protein deacetylase/lipoamidase: FN1185.
* NAD+ => Nicotinamide. NAD+ + Protein N6-acetyl-L-lysine + H2O <=> Nicotinamide + Protein lysine + O-Acetyl-ADP-ribose + H+ (R10634, EC 2.3.1.286). Catalysed by NAD-dependent protein deacetylase/lipoamidase: FN1185.
* Nicotinamide-beta-riboside <=> Nicotinamide. Nicotinamide-beta-riboside + Orthophosphate <=> Nicotinamide + alpha-D-Ribose 1-phosphate (R02294, EC 2.4.2.1). Catalysed by purine-nucleoside phosphorylase: FN0435.

Modules complete in this genome
* NAD biosynthesis, aspartate => quinolinate => NAD (M00115)
